A KEGG organism pathway
Organism: Candidatus Bodocaedibacter vickermanii (Prokaryotes > Bacteria > Alphaproteobacteria > Bodocaedibacter)
Derived from the reference map by orthology, which does not show that the pathway is active here.
Only part of this genome's gene assignments is listed here.

Reactions
L-Glutamate <=> Ammonia + 2-Oxoglutarate. L-Glutamate + NAD+ + H2O <=> 2-Oxoglutarate + Ammonia + NADH + H+ (R00243, EC 1.4.1.2). Catalysed by glutamate dehydrogenase: gdhB (CPBP_00337).

Name of this pathway: Alanine, aspartate and glutamate metabolism - Candidatus Bodocaedibacter vickermanii
KEGG pathway pbal00250
Class: Metabolism > Amino acid metabolism
